Organism: Setaria italica
Source: MapMan bin assignment (PLAZA 5.0)

Genes assigned to this bin (1):
- Seita.4G271000

MapMan bin: Protein translocation > nucleus > nucleocytoplasmic transport > nuclear pore complex (NPC) > cytoplasmic filaments > nucleoporin (CG1)
Identifier: 23.5.1.1.7.2
Parent bin: Protein translocation > nucleus > nucleocytoplasmic transport > nuclear pore complex (NPC) > cytoplasmic filaments
